Pyrimidine biosynthesis in Simonsiella muelleri ATCC 29453

Genome GCF_002951835.1 (Betaproteobacteria); 8 of 10 orthologous groups present.

- PyrC, Dihydroorotase (COG0418; EC 3.5.2.3): BWP33_RS06480 (WP_002642593.1, 346 aa)
  (S)-dihydroorotate + H2O = N-carbamoyl-L-aspartate + H(+)
- PyrD, Dihydroorotate dehydrogenase (COG0167; EC 1.3.5.2): BWP33_RS04675 (WP_002641716.1, 338 aa)
  (S)-dihydroorotate + a quinone = orotate + a quinol
- PyrE, Orotate phosphoribosyltransferase (COG0461; EC 2.4.2.10): BWP33_RS05735 (WP_002641939.1, 215 aa)
  orotidine 5'-phosphate + diphosphate = orotate + 5-phospho-alpha-D-ribose 1-diphosphate
- PyrF, Orotidine-5'-phosphate decarboxylase (COG0284; EC 4.1.1.23): BWP33_RS09150 (WP_002641609.1, 245 aa)
  orotidine 5'-phosphate + H(+) = UMP + CO2
- Adk, Adenylate kinase (COG0563; EC 2.7.4.3): BWP33_RS08105 (WP_002642133.1, 215 aa)
  AMP + ATP = 2 ADP
- PyrH, Uridylate kinase (COG0528; EC 2.7.4.22): BWP33_RS03120 (WP_040629524.1, 237 aa)
  UMP + ATP = UDP + ADP
- Ndk, Nucleoside diphosphate kinase (COG0105; EC 2.7.4.6): BWP33_RS08025 (WP_002642117.1, 144 aa)
  (1) a ribonucleoside 5'-diphosphate + ATP = a ribonucleoside 5'-triphosphate + ADP. (2) a 2'-deoxyribonucleoside 5'-diphosphate + ATP = a 2'-deoxyribonucleoside 5'-triphosphate + ADP
- PyrG, CTP synthase (UTP-ammonia lyase) (COG0504; EC 6.3.4.2): BWP33_RS01370 (WP_002641158.1, 541 aa)
  UTP + L-glutamine + ATP + H2O = CTP + L-glutamate + ADP + phosphate + 2 H(+)
Not found in this genome: PyrB (COG0540), AllB (COG0044)
